Coenzyme F420 biosynthesis in Methanolobus zinderi

Class: Cofactor biosynthesis. Proteins placed by automatic annotation (unreviewed entries).

Member: coenzyme F420-0:L-glutamate ligase (EC 6.3.2.31); coenzyme F420-1:gamma-L-glutamate ligase (EC 6.3.2.34). Genes: cofE (HWN40_11360, A0A7D5I5Z1)
  oxidized coenzyme F420-0 + GTP + L-glutamate = oxidized coenzyme F420-1 + GDP + phosphate + H(+) [RHEA:30555]
  oxidized coenzyme F420-1 + GTP + L-glutamate = oxidized coenzyme F420-2 + GDP + phosphate + H(+) [RHEA:30523]
Member: 2-phospho-L-lactate guanylyltransferase (EC 2.7.7.68). Genes: cofC (HWN40_09680, A0A7D5IPN2)
  (2S)-2-phospholactate + GTP + H(+) = (2S)-lactyl-2-diphospho-5'-guanosine + diphosphate [RHEA:63424]
Member: 2-phospho-L-lactate transferase (EC 2.7.8.28). Genes: cofD (HWN40_11685, A0A7D5I614)
  (2S)-lactyl-2-diphospho-5'-guanosine + 7,8-didemethyl-8-hydroxy-5-deazariboflavin = oxidized coenzyme F420-0 + GMP + H(+) [RHEA:63444]
Other members. Genes: HWN40_10755 (A0A7D5EG68)
